# Purine metabolism - Spiroplasma platyhelix
KEGG pathway splt00230
Organism: Spiroplasma platyhelix (Prokaryotes > Bacteria > Mycoplasmatota > Spiroplasma)
Genes are placed on KEGG's reference pathway by orthology. The organism may not use every step.
Class: Metabolism > Nucleotide metabolism

[Guanine ribonucleotide biosynthesis, IMP => GDP,GTP (module M00050, partly present)]
(1) IMP => Xanthosine 5'-phosphate. IMP + NAD+ + H2O <=> Xanthosine 5'-phosphate + NADH + H+ (R01130, EC 1.1.1.205). Catalysed by IMP dehydrogenase: guaB (SPLAT_v1c06170).
(2) Xanthosine 5'-phosphate => GMP. ATP + Xanthosine 5'-phosphate + Ammonia <=> AMP + Diphosphate + GMP (R01230, EC 6.3.5.2). Catalysed by GMP synthase (glutamine-hydrolysing): guaA (SPLAT_v1c06160). Alternatively: ATP + Xanthosine 5'-phosphate + L-Glutamine + H2O <=> AMP + Diphosphate + GMP + L-Glutamate (R01231, EC 6.3.5.2). Catalysed by GMP synthase (glutamine-hydrolysing): guaA.
(3) GMP <=> GDP. ATP + GMP <=> ADP + GDP (R00332, EC 2.7.4.8). Catalysed by guanylate kinase: gmk (SPLAT_v1c03510).
(4) GDP <=> GTP. Reaction R00330. No gene is listed for this step.

[Adenine ribonucleotide biosynthesis, IMP => ADP,ATP (module M00049, partly present)]
(1) IMP => N6-(1,2-Dicarboxyethyl)-AMP. GTP + IMP + L-Aspartate <=> GDP + Orthophosphate + N6-(1,2-Dicarboxyethyl)-AMP (R01135, EC 6.3.4.4). Catalysed by adenylosuccinate synthase: purA (SPLAT_v1c06650).
(2) N6-(1,2-Dicarboxyethyl)-AMP => AMP. N6-(1,2-Dicarboxyethyl)-AMP <=> Fumarate + AMP (R01083, EC 4.3.2.2). Catalysed by adenylosuccinate lyase: purB (SPLAT_v1c06640).
(3) AMP <=> ADP. ATP + AMP <=> 2 ADP (R00127, EC 2.7.4.3). Catalysed by adenylate kinase: adk (SPLAT_v1c01150).
(4) ADP <=> ATP. Reaction R00331. No gene is listed for this step.

[Further reactions]
  1-(5'-Phosphoribosyl)-5-amino-4-(N-succinocarboxamide)-imidazole <=> 1-(5'-Phosphoribosyl)-5-amino-4-imidazolecarboxamide. 1-(5'-Phosphoribosyl)-5-amino-4-(N-succinocarboxamide)-imidazole <=> Fumarate + 1-(5'-Phosphoribosyl)-5-amino-4-imidazolecarboxamide (R04559, EC 4.3.2.2). Catalysed by adenylosuccinate lyase: purB.
  Inosine <=> Hypoxanthine. Inosine + Orthophosphate <=> Hypoxanthine + alpha-D-Ribose 1-phosphate (R01863, EC 2.4.2.1). Catalysed by purine-nucleoside phosphorylase: deoD (SPLAT_v1c01400).
  Guanosine <=> Guanine. Guanosine + Orthophosphate <=> Guanine + alpha-D-Ribose 1-phosphate (R02147, EC 2.4.2.1). Catalysed by purine-nucleoside phosphorylase: deoD.
  D-Ribose 5-phosphate => 5-Phospho-alpha-D-ribose 1-diphosphate. ATP + D-Ribose 5-phosphate <=> AMP + 5-Phospho-alpha-D-ribose 1-diphosphate (R01049, EC 2.7.6.1). Catalysed by ribose-phosphate pyrophosphokinase: prs (SPLAT_v1c06670).
  1-(5'-Phosphoribosyl)-5-amino-4-imidazolecarboxamide <=> 5-Amino-4-imidazolecarboxyamide. 1-(5'-Phosphoribosyl)-5-amino-4-imidazolecarboxamide + Diphosphate <=> 5-Amino-4-imidazolecarboxyamide + 5-Phospho-alpha-D-ribose 1-diphosphate (R04378, EC 2.4.2.7). Catalysed by adenine phosphoribosyltransferase: apt (SPLAT_v1c05160).
  Hypoxanthine => IMP. IMP + Diphosphate <=> Hypoxanthine + 5-Phospho-alpha-D-ribose 1-diphosphate (R01132, EC 2.4.2.8). Catalysed by hypoxanthine phosphoribosyltransferase: hprT (SPLAT_v1c00200).
  Adenine <=> Deoxyadenosine. Deoxyadenosine + Orthophosphate <=> Adenine + 2-Deoxy-D-ribose 1-phosphate (R02557, EC 2.4.2.1). Catalysed by purine-nucleoside phosphorylase: deoD.
  Deoxyadenosine => dAMP. ATP + Deoxyadenosine <=> ADP + dAMP (R02089, EC 2.7.1.76). Catalysed by deoxyadenosine/deoxycytidine kinase: dck (SPLAT_v1c06580).
  dAMP <=> dADP. ATP + dAMP <=> ADP + dADP (R01547, EC 2.7.4.3). Catalysed by adenylate kinase: adk.
  Deoxyinosine <=> Hypoxanthine. Deoxyinosine + Orthophosphate <=> Hypoxanthine + 2-Deoxy-D-ribose 1-phosphate (R02748, EC 2.4.2.1). Catalysed by purine-nucleoside phosphorylase: deoD.
  AMP <=> Adenine. AMP + Diphosphate <=> Adenine + 5-Phospho-alpha-D-ribose 1-diphosphate (R00190, EC 2.4.2.7). Catalysed by adenine phosphoribosyltransferase: apt.
  Adenosine <=> Adenine. Adenosine + Orthophosphate <=> Adenine + alpha-D-Ribose 1-phosphate (R01561, EC 2.4.2.1). Catalysed by purine-nucleoside phosphorylase: deoD.
  Xanthine => Xanthosine 5'-phosphate. Xanthosine 5'-phosphate + Diphosphate <=> Xanthine + 5-Phospho-alpha-D-ribose 1-diphosphate (R02142, EC 2.4.2.8). Catalysed by hypoxanthine phosphoribosyltransferase: hprT.
  Xanthosine <=> Xanthine. Xanthosine + Orthophosphate <=> Xanthine + alpha-D-Ribose 1-phosphate (R02297, EC 2.4.2.1). Catalysed by purine-nucleoside phosphorylase: deoD.
  Carbamoyl phosphate => HCO3- + Ammonia. ATP + Ammonia + HCO3- <=> ADP + Carbamoyl phosphate + H2O (R00150, EC 2.7.2.2). Catalysed by carbamate kinase: arcC (SPLAT_v1c04090).
  ADP => dADP. dADP + Thioredoxin disulfide + H2O <=> Thioredoxin + ADP (R02017, EC 1.17.4.1). Catalysed by ribonucleoside-diphosphate reductase alpha chain: nrdE (SPLAT_v1c05930), nrdA (SPLAT_v1c06590); ribonucleoside-diphosphate reductase beta chain: nrdF (SPLAT_v1c05920).
  Guanine => GMP. GMP + Diphosphate <=> Guanine + 5-Phospho-alpha-D-ribose 1-diphosphate (R01229, EC 2.4.2.8). Catalysed by hypoxanthine phosphoribosyltransferase: hprT.
  GDP => dGDP. dGDP + Thioredoxin disulfide + H2O <=> GDP + Thioredoxin (R02019, EC 1.17.4.1). Catalysed by ribonucleoside-diphosphate reductase alpha chain: nrdE, nrdA; ribonucleoside-diphosphate reductase beta chain: nrdF.
  dGTP => dGMP. dGTP + H2O <=> dGMP + Diphosphate (R01855, EC 3.6.1.-). Catalysed by XTP/dITP diphosphohydrolase: rdgB (SPLAT_v1c04660).
  dGMP <=> dGDP. ATP + dGMP <=> ADP + dGDP (R02090, EC 2.7.4.8). Catalysed by guanylate kinase: gmk.
  N6-Succino-2-amino-2'-deoxyadenylate => dZMP. N6-Succino-2-amino-2'-deoxyadenylate <=> dZMP + Fumarate (R12851, EC 4.3.2.2). Catalysed by adenylosuccinate lyase: purB.
  dZMP => dZDP. dZMP + ATP <=> dZDP + ADP (R12852, EC 2.7.4.8). Catalysed by guanylate kinase: gmk.
  Deoxyguanosine <=> Guanine. Deoxyguanosine + Orthophosphate <=> Guanine + 2-Deoxy-D-ribose 1-phosphate (R01969, EC 2.4.2.1). Catalysed by purine-nucleoside phosphorylase: deoD.
  GTP => Guanosine 3'-diphosphate 5'-triphosphate. ATP + GTP <=> AMP + Guanosine 3'-diphosphate 5'-triphosphate (R00429, EC 2.7.6.5). Catalysed by GTP diphosphokinase / guanosine-3',5'-bis(diphosphate) 3'-diphosphatase: relA (SPLAT_v1c05150).
  Guanosine 3',5'-bis(diphosphate) <=> GDP. Guanosine 3',5'-bis(diphosphate) + H2O <=> GDP + Diphosphate (R00336, EC 3.1.7.2). Catalysed by GTP diphosphokinase / guanosine-3',5'-bis(diphosphate) 3'-diphosphatase: relA.
  ITP => IMP. ITP + H2O <=> IMP + Diphosphate (R00720, EC 3.6.1.66). Catalysed by XTP/dITP diphosphohydrolase: rdgB.
  alpha-D-Ribose 1-phosphate <=> D-Ribose 5-phosphate (R01057, EC 5.4.2.2). Catalysed by phosphoglucomutase: manB (SPLAT_v1c05520); phosphomannomutase / phosphoglucomutase: SPLAT_v1c04980.
  XTP => Xanthosine 5'-phosphate. XTP + H2O <=> Xanthosine 5'-phosphate + Diphosphate (R02720, EC 3.6.1.66). Catalysed by XTP/dITP diphosphohydrolase: rdgB.
  dITP => 2'-Deoxyinosine 5'-phosphate. dITP + H2O <=> 2'-Deoxyinosine 5'-phosphate + Diphosphate (R03531, EC 3.6.1.66). Catalysed by XTP/dITP diphosphohydrolase: rdgB.
  2',3'-Cyclic AMP => 3'-AMP. 2',3'-Cyclic AMP + H2O <=> 3'-AMP (R03537, EC 3.1.4.16). Catalysed by 2',3'-cyclic-nucleotide 2'-phosphodiesterase: SPLAT_v1c05570.
  2',3'-Cyclic GMP => Guanosine 3'-phosphate. 2',3'-Cyclic GMP + H2O <=> Guanosine 3'-phosphate (R05135, EC 3.1.4.16). Catalysed by 2',3'-cyclic-nucleotide 2'-phosphodiesterase: SPLAT_v1c05570.

[Modules complete in this genome]
  PRPP biosynthesis, ribose-5P => PRPP (M00005)
